Pathway: Amino sugar and nucleotide sugar metabolism - Thiorhodovibrio litoralis
KEGG pathway tlr00520
Organism: Thiorhodovibrio litoralis (Prokaryotes > Bacteria > other Gammaproteobacteria > Thiorhodovibrio)
Derived from the reference map by orthology, which does not show that the pathway is active here.
Class: Metabolism > Glycan biosynthesis and metabolism

[UDP-MurNAc biosynthesis, Fru-6P => UDP-MurNAc (module M00995, complete in this genome)]
1. D-Fructose 6-phosphate => D-Glucosamine 6-phosphate. L-Glutamine + D-Fructose 6-phosphate <=> L-Glutamate + D-Glucosamine 6-phosphate (R00768, EC 2.6.1.16). Catalysed by glutamine---fructose-6-phosphate transaminase (isomerizing): glmS (Thiosp_02846).
2. D-Glucosamine 6-phosphate <=> alpha-D-Glucosamine 1-phosphate. alpha-D-Glucosamine 1-phosphate <=> D-Glucosamine 6-phosphate (R02060, EC 5.4.2.10). Catalysed by phosphoglucosamine mutase: glmM_1 (Thiosp_02359).
3. alpha-D-Glucosamine 1-phosphate => N-Acetyl-alpha-D-glucosamine 1-phosphate. Acetyl-CoA + alpha-D-Glucosamine 1-phosphate <=> CoA + N-Acetyl-alpha-D-glucosamine 1-phosphate (R05332, EC 2.3.1.157). Catalysed by bifunctional UDP-N-acetylglucosamine pyrophosphorylase / glucosamine-1-phosphate N-acetyltransferase: glmU (Thiosp_02845).
4. N-Acetyl-alpha-D-glucosamine 1-phosphate => UDP-N-acetyl-alpha-D-glucosamine. UTP + N-Acetyl-alpha-D-glucosamine 1-phosphate <=> Diphosphate + UDP-N-acetyl-alpha-D-glucosamine (R00416, EC 2.7.7.23). Catalysed by bifunctional UDP-N-acetylglucosamine pyrophosphorylase / glucosamine-1-phosphate N-acetyltransferase: glmU.
5. UDP-N-acetyl-alpha-D-glucosamine => UDP-N-acetyl-3-(1-carboxyvinyl)-D-glucosamine. Phosphoenolpyruvate + UDP-N-acetyl-alpha-D-glucosamine <=> UDP-N-acetyl-3-(1-carboxyvinyl)-D-glucosamine + Orthophosphate (R00660, EC 2.5.1.7). Catalysed by UDP-N-acetylglucosamine 1-carboxyvinyltransferase: murAA (Thiosp_00565), murA (Thiosp_04340).
6. UDP-N-acetyl-3-(1-carboxyvinyl)-D-glucosamine => UDP-N-acetylmuramate. UDP-N-acetylmuramate + NAD+ <=> UDP-N-acetyl-3-(1-carboxyvinyl)-D-glucosamine + NADH + H+ (R03191, EC 1.3.1.98). Catalysed by UDP-N-acetylmuramate dehydrogenase: murB_1 (Thiosp_00566), murB_2 (Thiosp_04637). Alternatively: UDP-N-acetylmuramate + NADP+ <=> UDP-N-acetyl-3-(1-carboxyvinyl)-D-glucosamine + NADPH + H+ (R03192, EC 1.3.1.98). Catalysed by UDP-N-acetylmuramate dehydrogenase: murB_1, murB_2.

[UDP-Glc biosynthesis, Glc => UDP-Glc (module M00549, complete in this genome)]
1. alpha-D-Glucose => alpha-D-Glucose 6-phosphate. ATP + alpha-D-Glucose <=> ADP + alpha-D-Glucose 6-phosphate (R01786, EC 2.7.1.2). Catalysed by glucokinase: glk (Thiosp_01044).
2. alpha-D-Glucose 6-phosphate <=> D-Glucose 1-phosphate. D-Glucose 1-phosphate <=> alpha-D-Glucose 6-phosphate (R00959, EC 5.4.2.2). Catalysed by phosphoglucomutase: pgm (Thiosp_00530); phosphomannomutase / phosphoglucomutase: algC (Thiosp_00615).
3. D-Glucose 1-phosphate <=> UDP-glucose. UTP + D-Glucose 1-phosphate <=> Diphosphate + UDP-glucose (R00289, EC 2.7.7.9). Catalysed by UTP--glucose-1-phosphate uridylyltransferase: gtaB (Thiosp_03917).

[GDP-Man biosynthesis, Fru-6P => GDP-Man (module M01000, complete in this genome)]
1. D-Fructose 6-phosphate <=> D-Mannose 6-phosphate. D-Mannose 6-phosphate <=> D-Fructose 6-phosphate (R00772, EC 5.3.1.8). Catalysed by mannose-1-phosphate guanylyltransferase / mannose-6-phosphate isomerase: algA (Thiosp_02224).
2. D-Mannose 6-phosphate <=> D-Mannose 1-phosphate (R01818, EC 5.4.2.8). Catalysed by phosphomannomutase: glmM_2 (Thiosp_03505); phosphomannomutase / phosphoglucomutase: algC.
3. D-Mannose 1-phosphate <=> GDP-mannose. GTP + D-Mannose 1-phosphate <=> Diphosphate + GDP-mannose (R00885, EC 2.7.7.13). Catalysed by mannose-1-phosphate guanylyltransferase / mannose-6-phosphate isomerase: algA.

[UDP-GlcA/GalA biosynthesis, UDP-Glc => UDP-GlcA => UDP-GalA (module M00999, complete in this genome)]
1. UDP-glucose => UDP-glucuronate. UDP-glucose + H2O + 2 NAD+ <=> UDP-glucuronate + 2 NADH + 2 H+ (R00286, EC 1.1.1.22). Catalysed by UDPglucose 6-dehydrogenase: ywqF (Thiosp_03442).
2. UDP-glucuronate <=> UDP-D-galacturonate (R01385, EC 5.1.3.6). Catalysed by UDP-glucuronate 4-epimerase: rffG_2 (Thiosp_04223).

[Further reactions]
* UDP-glucuronate => UDP-D-xylose. UDP-glucuronate <=> UDP-D-xylose + CO2 (R01384, EC 4.1.1.35). Catalysed by UDP-glucuronate decarboxylase: Thiosp_03957, Thiosp_04920.
* UDP-glucose <=> UDP-alpha-D-galactose (R00291, EC 5.1.3.2). Catalysed by UDP-glucose 4-epimerase: galE_2 (Thiosp_00161), galE_3 (Thiosp_00598), rmd (Thiosp_04674).
* Chitobiose => N-Acetyl-D-glucosamine. Chitobiose + H2O <=> 2 N-Acetyl-D-glucosamine (R00022, EC 3.2.1.52). Catalysed by beta-N-acetylhexosaminidase: nagZ (Thiosp_00874).
* alpha-D-Glucose 6-phosphate <=> beta-D-Fructose 6-phosphate (R02740, EC 5.3.1.9). Catalysed by glucose-6-phosphate isomerase: pgi (Thiosp_04369).
* alpha-D-Glucose 6-phosphate <=> D-Fructose 6-phosphate (R13199, EC 5.3.1.9). Catalysed by glucose-6-phosphate isomerase: pgi.
* D-Glucose 1-phosphate <=> ADP-glucose. ATP + D-Glucose 1-phosphate <=> Diphosphate + ADP-glucose (R00948, EC 2.7.7.27). Catalysed by glucose-1-phosphate adenylyltransferase: glgC_1 (Thiosp_01395), glgC_2 (Thiosp_02353), glgC_3 (Thiosp_02693).
* D-Glucose 1-phosphate <=> CDP-glucose. CTP + D-Glucose 1-phosphate <=> Diphosphate + CDP-glucose (R00956, EC 2.7.7.33). Catalysed by glucose-1-phosphate cytidylyltransferase: rfbF (Thiosp_00150).
* D-Mannose => D-Mannose 6-phosphate. Protein N(pi)-phospho-L-histidine + D-Mannose <=> Protein histidine + D-Mannose 6-phosphate (R02630, EC 2.7.1.191). Catalysed by mannose PTS system EIIA component: manX (Thiosp_04355).
* GDP-L-fucose <=> GDP-4-dehydro-6-deoxy-D-mannose. GDP-L-fucose + NADP+ <=> GDP-4-dehydro-6-deoxy-D-mannose + NADPH + H+ (R05692, EC 1.1.1.271). Catalysed by GDP-L-fucose synthase: fcl_2 (Thiosp_00243), fcl_3 (Thiosp_00560), fcl_4 (Thiosp_01267).
* D-Fructose => D-Fructose 6-phosphate. ATP + D-Fructose <=> ADP + D-Fructose 6-phosphate (R00760, EC 2.7.1.4). Catalysed by fructokinase: kdgK (Thiosp_00204).

[Other genes on the map]
* wbpA (Thiosp_04224): UDP-N-acetyl-D-glucosamine 6-dehydrogenase [K02474; EC 1.1.1.136, 1.1.1.-]
* wbpB_1 (Thiosp_00142): UDP-N-acetyl-2-amino-2-deoxy-D-glucuronate oxidase [K13016; EC 1.1.1.335]
* wbpB_2 (Thiosp_04203): UDP-N-acetyl-2-amino-2-deoxy-D-glucuronate oxidase [K13016; EC 1.1.1.335]
* wbpE (Thiosp_01577): UDP-2-acetamido-2-deoxy-3-oxo-D-glucuronate aminotransferase [K13017; EC 2.6.1.98]
* wbpD_1 (Thiosp_00143): UDP-2-acetamido-3-amino-2,3-dideoxy-D-glucuronate N-acetyltransferase [K13018; EC 2.3.1.201]
* wbpD_2 (Thiosp_04202): UDP-2-acetamido-3-amino-2,3-dideoxy-D-glucuronate N-acetyltransferase [K13018; EC 2.3.1.201]
* wbpI (Thiosp_02507): UDP-2,3-diacetamido-2,3-dideoxy-D-glucuronate 2-epimerase [K13019; EC 5.1.3.23]
* pseB (Thiosp_00302): UDP-N-acetylglucosamine 4,6-dehydratase (inverting) [K15894; EC 4.2.1.115]
* arnD (Thiosp_02736): putative 4-deoxy-4-formamido-L-arabinose-phosphoundecaprenol deformylase ArnD [K13014; EC 3.5.1.-]
* gmd_1 (Thiosp_00234): GDP-mannose 4,6-dehydratase [K01711; EC 4.2.1.47]
* gmd_2 (Thiosp_00561): GDP-mannose 4,6-dehydratase [K01711; EC 4.2.1.47]
* gmd_3 (Thiosp_01268): GDP-mannose 4,6-dehydratase [K01711; EC 4.2.1.47]
* gmd_4 (Thiosp_02534): GDP-mannose 4,6-dehydratase [K01711; EC 4.2.1.47]
* rfbG (Thiosp_00151): CDP-glucose 4,6-dehydratase [K01709; EC 4.2.1.45]
* fdtB (Thiosp_00153): dTDP-3-amino-3,6-dideoxy-alpha-D-galactopyranose transaminase [K12452; EC 1.17.1.1]
* ascD (Thiosp_03784): CDP-6-deoxy-L-threo-D-glycero-4-hexulose-3-dehydrase reductase [K00523; EC 1.17.1.1]

[Modules complete in this genome]
* UDP-Glc biosynthesis, Glc => UDP-Glc (M00549)
* UDP-GlcNAc biosynthesis, prokaryotes, Fru-6P => UDP-GlcNAc (M00909)
* UDP-MurNAc biosynthesis, Fru-6P => UDP-MurNAc (M00995)
* UDP-GlcA/GalA biosynthesis, UDP-Glc => UDP-GlcA => UDP-GalA (M00999)
* GDP-Man biosynthesis, Fru-6P => GDP-Man (M01000)
